# Lysine biosynthesis - Deinococcus soli (ex Cha et al. 2016)
KEGG pathway dch00300
Organism: Deinococcus soli (ex Cha et al. 2016) (Prokaryotes > Bacteria > Deinococcota > Deinococcus)
Genes are placed on KEGG's reference pathway by orthology. The organism may not use every step.
Only part of this genome's gene assignments is listed here.
Class: Metabolism > Amino acid metabolism

Lysine biosynthesis, mediated by LysW, 2-aminoadipate => lysine (module M00031, complete in this genome):
Step 1: L-2-Aminoadipate => LysW-gamma-L-alpha-aminoadipate. L-2-Aminoadipate + alpha-Aminoadipate carrier protein LysW + ATP <=> LysW-gamma-L-alpha-aminoadipate + ADP + Orthophosphate (R09775, EC 6.3.2.43). Catalysed by [lysine-biosynthesis-protein LysW]---L-2-aminoadipate ligase: SY84_02035.
Step 2: LysW-gamma-L-alpha-aminoadipate => LysW-gamma-L-alpha-aminoadipyl 6-phosphate. LysW-gamma-L-alpha-aminoadipate + ATP <=> LysW-gamma-L-alpha-aminoadipyl 6-phosphate + ADP (R09776, EC 2.7.2.17). Catalysed by [amino group carrier protein]-L-2-aminoadipate/L-glutamate 6-kinase: SY84_15465.
Step 3: LysW-gamma-L-alpha-aminoadipyl 6-phosphate => LysW-gamma-L-alpha-aminoadipate 6-semialdehyde. LysW-gamma-L-alpha-aminoadipyl 6-phosphate + NADPH + H+ <=> LysW-gamma-L-alpha-aminoadipate 6-semialdehyde + NADP+ + Orthophosphate (R09777, EC 1.2.1.103). Catalysed by [amino group carrier protein]-6-phospho-L-2-aminoadipate/5-phospho-L-glutamate reductase: SY84_01780.
Step 4: LysW-gamma-L-alpha-aminoadipate 6-semialdehyde => LysW-gamma-L-lysine. LysW-gamma-L-alpha-aminoadipate 6-semialdehyde + L-Glutamate <=> LysW-gamma-L-lysine + 2-Oxoglutarate (R09778, EC 2.6.1.118). Catalysed by [amino-group carrier protein]-gamma-(L-lysyl/L-ornithyl)-L-glutamate aminotransferase: SY84_01295.
Step 5: LysW-gamma-L-lysine => L-Lysine. LysW-gamma-L-lysine + H2O <=> L-Lysine + alpha-Aminoadipate carrier protein LysW (R09779, EC 3.5.1.130). Catalysed by [amino group carrier protein]-lysine/ornithine hydrolase: SY84_06565.

Lysine biosynthesis, 2-oxoglutarate => 2-oxoadipate (module M00433, complete in this genome):
Step 1: 2-Oxoglutarate + Acetyl-CoA => (R)-2-Hydroxybutane-1,2,4-tricarboxylate. Acetyl-CoA + H2O + 2-Oxoglutarate <=> (R)-2-Hydroxybutane-1,2,4-tricarboxylate + CoA (R00271, EC 2.3.3.14). Catalysed by homocitrate synthase: SY84_02355.
Step 2: (R)-2-Hydroxybutane-1,2,4-tricarboxylate <=> (Z)-But-1-ene-1,2,4-tricarboxylate. (R)-2-Hydroxybutane-1,2,4-tricarboxylate <=> (Z)-But-1-ene-1,2,4-tricarboxylate + H2O (R03444, EC 4.2.1.114). Catalysed by methanogen homoaconitase large subunit: SY84_02060; methanogen homoaconitase small subunit: SY84_02050.
Step 3: (Z)-But-1-ene-1,2,4-tricarboxylate <=> Homoisocitrate. Homoisocitrate <=> (Z)-But-1-ene-1,2,4-tricarboxylate + H2O (R04371, EC 4.2.1.114). Catalysed by methanogen homoaconitase large subunit: SY84_02060; methanogen homoaconitase small subunit: SY84_02050.
- Alternative to steps 2-3: (R)-2-Hydroxybutane-1,2,4-tricarboxylate <=> Homoisocitrate (R09720, EC 4.2.1.114). Catalysed by methanogen homoaconitase large subunit: SY84_02060; methanogen homoaconitase small subunit: SY84_02050.
Step 4: Homoisocitrate <=> 2-Oxoadipate. Homoisocitrate + NAD+ <=> 2-Oxoadipate + CO2 + NADH + H+ (R01934, EC 1.1.1.87). Catalysed by homoisocitrate dehydrogenase: SY84_04075.

Further reactions:
- L-Aspartate => 4-Phospho-L-aspartate. ATP + L-Aspartate <=> ADP + 4-Phospho-L-aspartate (R00480, EC 2.7.2.4). Catalysed by aspartate kinase: SY84_01055.
- 4-Phospho-L-aspartate => L-Aspartate 4-semialdehyde. L-Aspartate 4-semialdehyde + Orthophosphate + NADP+ <=> 4-Phospho-L-aspartate + NADPH + H+ (R02291, EC 1.2.1.11). Catalysed by aspartate-semialdehyde dehydrogenase: SY84_12505.
- meso-2,6-Diaminoheptanedioate => L-Lysine. meso-2,6-Diaminoheptanedioate <=> L-Lysine + CO2 (R00451, EC 4.1.1.20). Catalysed by diaminopimelate decarboxylase: SY84_13475.
- N-Succinyl-2-L-amino-6-oxoheptanedioate <=> N-Succinyl-LL-2,6-diaminoheptanedioate. N-Succinyl-LL-2,6-diaminoheptanedioate + 2-Oxoglutarate <=> N-Succinyl-2-L-amino-6-oxoheptanedioate + L-Glutamate (R04475, EC 2.6.1.17). Catalysed by N-succinyldiaminopimelate aminotransferase: SY84_09780.
- meso-2,6-Diaminoheptanedioate => UDP-N-acetylmuramoyl-L-alanyl-gamma-D-glutamyl-meso-2,6-diaminopimelate. ATP + UDP-N-acetylmuramoyl-L-alanyl-D-glutamate + meso-2,6-Diaminoheptanedioate <=> ADP + Orthophosphate + UDP-N-acetylmuramoyl-L-alanyl-gamma-D-glutamyl-meso-2,6-diaminopimelate (R02788, EC 6.3.2.13). Catalysed by UDP-N-acetylmuramoyl-L-alanyl-D-glutamate--2,6-diaminopimelate ligase: SY84_07545.
- UDP-N-acetylmuramoyl-L-alanyl-gamma-D-glutamyl-meso-2,6-diaminopimelate => UDP-N-acetylmuramoyl-L-alanyl-D-glutamyl-6-carboxy-L-lysyl-D-alanyl-D-alanine. ATP + UDP-N-acetylmuramoyl-L-alanyl-gamma-D-glutamyl-meso-2,6-diaminopimelate + D-Alanyl-D-alanine <=> ADP + Orthophosphate + UDP-N-acetylmuramoyl-L-alanyl-D-glutamyl-6-carboxy-L-lysyl-D-alanyl-D-alanine (R04617, EC 6.3.2.10). Catalysed by UDP-N-acetylmuramoyl-tripeptide--D-alanyl-D-alanine ligase: SY84_05060.
- L-Homoserine <=> L-Aspartate 4-semialdehyde. L-Homoserine + NAD+ <=> L-Aspartate 4-semialdehyde + NADH + H+ (R01773, EC 1.1.1.3). Catalysed by homoserine dehydrogenase: SY84_13185.
- L-Homoserine <=> L-Aspartate 4-semialdehyde. L-Homoserine + NADP+ <=> L-Aspartate 4-semialdehyde + NADPH + H+ (R01775, EC 1.1.1.3). Catalysed by homoserine dehydrogenase: SY84_13185.

Modules complete in this genome:
- Lysine biosynthesis, mediated by LysW, 2-aminoadipate => lysine (M00031)
- Lysine biosynthesis, 2-oxoglutarate => 2-oxoadipate (M00433)
